Tetrahydrofolate biosynthesis in Thelohanellus kitauei

Class: Cofactor biosynthesis. Proteins placed by automatic annotation (unreviewed entries).

Sub-pathway: 4-aminobenzoate from chorismate
Step 1 of 2: aminodeoxychorismate synthase (EC 2.6.1.85); anthranilate synthase (EC 4.1.3.27). Genes: RF11_14065 (A0A0C2I5Y2)
  chorismate + L-glutamine = 4-amino-4-deoxychorismate + L-glutamate [RHEA:11672]
  chorismate + L-glutamine = anthranilate + pyruvate + L-glutamate + H(+) [RHEA:21732]
